L-arginine biosynthesis in Roseibium suaedae

Class: Amino-acid biosynthesis. Proteins placed by automatic annotation (unreviewed entries).

Sub-pathway: N(2)-acetyl-L-ornithine from L-glutamate
Step 1 of 4: amino-acid N-acetyltransferase (EC 2.3.1.1); glutamate N-acetyltransferase (EC 2.3.1.35). Genes: argJ (SAMN05444272_3779, A0A1M7N9W9)
  L-glutamate + acetyl-CoA = N-acetyl-L-glutamate + CoA + H(+) [RHEA:24292]
  N(2)-acetyl-L-ornithine + L-glutamate = N-acetyl-L-glutamate + L-ornithine [RHEA:15349]
Step 2 of 4: acetylglutamate kinase (EC 2.7.2.8). Genes: argB (SAMN05444272_0438, A0A1M7A691)
  N-acetyl-L-glutamate + ATP = N-acetyl-L-glutamyl 5-phosphate + ADP [RHEA:14629]
Step 3 of 4: N-acetyl-gamma-glutamyl-phosphate reductase (EC 1.2.1.38). Genes: argC (SAMN05444272_3607, A0A1M7MY14)
  N-acetyl-L-glutamate 5-semialdehyde + phosphate + NADP(+) = N-acetyl-L-glutamyl 5-phosphate + NADPH + H(+) [RHEA:21588]
Step 4 of 4: acetylornithine transaminase (EC 2.6.1.11). Genes: argD (SAMN05444272_0780, A0A1M7BBM5)
  N(2)-acetyl-L-ornithine + 2-oxoglutarate = N-acetyl-L-glutamate 5-semialdehyde + L-glutamate [RHEA:18049]

Sub-pathway: carbamoyl phosphate from bicarbonate
Step 1 of 1: carbamoyl-phosphate synthase (glutamine-hydrolyzing) (EC 6.3.5.5). Genes: carA (SAMN05444272_2214, A0A1M7HG39)
  hydrogencarbonate + L-glutamine + 2 ATP + H2O = carbamoyl phosphate + L-glutamate + 2 ADP + phosphate + 2 H(+) [RHEA:18633]
  L-glutamine + H2O = L-glutamate + NH4(+) [RHEA:15889]
Step 1 of 1: carbamoyl-phosphate synthase (glutamine-hydrolyzing) (EC 6.3.5.5); carbamoyl-phosphate synthase (ammonia) (EC 6.3.4.16). Genes: carB (SAMN05444272_2217, A0A1M7HGI3)
  hydrogencarbonate + L-glutamine + 2 ATP + H2O = carbamoyl phosphate + L-glutamate + 2 ADP + phosphate + 2 H(+) [RHEA:18633]
  hydrogencarbonate + NH4(+) + 2 ATP = carbamoyl phosphate + 2 ADP + phosphate + 2 H(+) [RHEA:18029]

Sub-pathway: L-arginine from L-ornithine and carbamoyl phosphate
Step 2 of 3: argininosuccinate synthase (EC 6.3.4.5). Genes: argG (SAMN05444272_3430, A0A1M7MIT0)
  L-citrulline + L-aspartate + ATP = 2-(N(omega)-L-arginino)succinate + AMP + diphosphate + H(+) [RHEA:10932]
Step 3 of 3: argininosuccinate lyase (EC 4.3.2.1). Genes: argH (SAMN05444272_3527, A0A1M7MTM1)
  2-(N(omega)-L-arginino)succinate = fumarate + L-arginine [RHEA:24020]
